Target: Lgi1
Organism: Mus musculus (translated from human by orthology)
Evidence: text mining, prediction, high-throughput screens or automatic expansion of pathway diagrams; not curated as such by hand
Identifier: Q9JIA1
Protein name: Leucine-rich glioma-inactivated protein 1

Text-mined or predicted regulation:
1. Arx (Homeobox protein ARX) induces transcription of Lgi1 [ExTRI; PMID 22355284]
2. Ets2 (Protein C-ets-2) induces transcription of Lgi1 [ExTRI; PMID 22355284]
3. Prdm14 (PR domain zinc finger protein 14) regulates transcription of Lgi1 [PAZAR, DoRothEA confidence D; PMID 20953172]
4. Transcription factors without a cited paper, each regulates transcription of Lgi1: Ctcf [JASPAR, PAZAR, DoRothEA confidence C]; Eomes [ReMap, DoRothEA confidence D]; Ets1, Foxa1, Gata3, Mitf, Stat1, Tfap2c [PAZAR, DoRothEA confidence D]; Lef1 [JASPAR, ReMap, DoRothEA confidence C]